A KEGG organism pathway
Organism: Paraburkholderia terrae (Prokaryotes > Bacteria > Betaproteobacteria > Paraburkholderia)
The steps and any description are KEGG's general ones. This genome's genes are matched to them by orthology.

Reactions:
- Malonyl-CoA + Acyl-carrier protein => Malonyl-[acyl-carrier protein]. Malonyl-CoA + Acyl-carrier protein <=> CoA + Malonyl-[acyl-carrier protein] (R01626, EC 2.3.1.39). Catalysed by [acyl-carrier-protein] S-malonyltransferase: fabD (C2L65_04410).
- Apo-[acyl-carrier protein] => Acyl-carrier protein. CoA + Apo-[acyl-carrier protein] <=> Adenosine 3',5'-bisphosphate + Acyl-carrier protein (R01625, EC 2.7.8.7). Catalysed by holo-[acyl-carrier protein] synthase: C2L65_04490.

Compounds on the reference map, across all species:
Acetyl-CoA; D-Glucose; Malonyl-CoA; Acyl-carrier protein; alpha,alpha-Trehalose; Malonyl-[acyl-carrier protein]; Long-chain acyl-CoA; Apo-[acyl-carrier protein]; Long-chain acyl-[acyl-carrier protein]; Very-long-chain acyl-CoA; Glucose monomycolate; Very-long-chain alpha-carboxyacyl-CoA; Long-chain 3-oxoacyl-[acyl-carrier protein]; Long-chain (3R)-3-hydroxyacyl-[acyl-carrier protein]; Long-chain trans-2-enoyl-[acyl-carrier protein]; Very-long-chain acyl-[acyl-carrier protein]; Very-long-chain 3-oxoacyl-[acyl-carrier protein]; Very-long-chain (3R)-3-hydroxyacyl-[acyl-carrier protein]; Very-long-chain trans-2-enoyl-[acyl-carrier protein]; Ultra-long-chain mono-unsaturated acyl-[acyl-carrier protein]; Ultra-long-chain mono-unsaturated 3-oxo-fatty acyl-[acyl-carrier protein]; Ultra-long-chain mono-unsaturated (3R)-3-hydroxyacyl-[acyl-carrier protein]; Ultra-long-chain mono-unsaturated trans-2-enoyl-[acyl-carrier protein]; Ultra-long-chain di-unsaturated acyl-[acyl-carrier protein]; Ultra-long-chain di-unsaturated 3-oxo-fatty acyl-[acyl-carrier protein]; Ultra-long-chain di-unsaturated (3R)-3-hydroxyacyl-[acyl-carrier protein]; Ultra-long-chain di-unsaturated trans-2-enoyl-[acyl-carrier protein]; Meromycolic acid; Meromycoloyl-[acp Pks13]; Trehalose mycolic-beta-ketoester; Trehalose monomycolate; Trehalose dimycolate; Mycolic acid; mAGP

Name of this pathway: Mycolic acid biosynthesis - Paraburkholderia terrae
KEGG pathway pter00074
Class: Metabolism > Lipid metabolism

Mycolic acids are alpha-alkyl, beta-hydroxy long-chain fatty acids, which are essential components of the cell walls of mycobacteria and related bacteria such as Nocardia and Rhodococcus. The structures of mycolic acids are composed of a meromycolic chain and an alpha-branch. Functional groups and carbon chain lengths vary depending on the genus, species and strain levels of bacteria. Corynebacteria also synthesize mycolic acids, called corynomycolic acids, which are shorter and less modified than mycobacterial mycolic acids. In mycobacteria, the biosynthetic pathway starts with de novo synthesis and elongation of fatty acids by FAS I and FAS II, respectively. FAS II products undergo further elongation, desaturation and modification to produce meromycolic acids, while carboxylation of very-long-chain acyl-CoA further elongated by FAS I yields carboxyacyl-CoA (alpha-branch). Mycolic beta-ketoester formed by condensation of the activated meromycolic chain and the carboxylated acyl chain, upon reduction, leads to the mature mycolate, TMM (trehalose monomycolate). Mycolyltransferase (Ag85) then catalyzes the transfer of a mycolate from TMM to the cell wall arabinogalactan and to other TMMs to form mAGP and TDM (trehalose dimycolate), respectively.

Related pathways:
- Fatty acid biosynthesis; Starch and sucrose metabolism
